Methionine biosynthesis in Ectobacillus JY-23

Genome GCF_023022965.1 (Bacilli); 9 of 10 orthologous groups present.

- ThrA, Homoserine dehydrogenase (COG0460; EC 1.1.1.3): MUG87_RS12105 (WP_247082465.1, 431 aa)
- MetA, Homoserine O-succinyltransferase (COG1897; EC 2.3.1.46): MUG87_RS12110 (WP_247082467.1, 301 aa)
- MetC, Cystathionine gamma-synthase (COG0626; EC 2.5.1.48): MUG87_RS07850 (WP_247086935.1, 369 aa), MUG87_RS07855 (WP_247086936.1, 389 aa), MUG87_RS08350 (WP_247087016.1, 377 aa), MUG87_RS09585 (WP_247087630.1, 390 aa)
- MET2, Homoserine O-acetyltransferase (COG2021; EC 2.3.1.31): MUG87_RS12140 (WP_247082479.1, 359 aa)
- MET17, O-acetylhomoserine sulfhydrylase (COG2873; EC 2.5.1.49): MUG87_RS12115 (WP_247082469.1, 433 aa)
- MetE, Methionine synthase II (cobalamin-independent) (COG0620; EC 2.1.1.14): MUG87_RS19060 (WP_247084260.1, 746 aa)
- MetH1, Methionine synthase I (cobalamin-dependent), methyltransferase domain (COG0646; EC 2.1.1.13): MUG87_RS07840 (WP_247086933.1, 1127 aa), MUG87_RS07845 (WP_247086934.1, 602 aa)
- MetH2, Methionine synthase I, cobalamin-binding domain (COG1410; EC 2.1.1.13): MUG87_RS07840 (WP_247086933.1, 1127 aa)
- MetK, S-adenosylmethionine synthetase (COG0192; EC 2.5.1.6): MUG87_RS09900 (WP_124564396.1, 399 aa)
Not found in this genome: MetK2 (COG1812)
